Organism: Solanum tuberosum
Source: MapMan bin assignment (Mercator4 v7, UniTato)

Genes assigned to this bin (3):
- Soltu.DM.06G003600
- Soltu.DM.11G000650
- Soltu.DM.11G000730

MapMan bin: 14 > 1 > 3 > 8
Identifier: 14.1.3.8
Parent bin: RNA biosynthesis > DNA-dependent RNA polymerase complexes > RNA polymerase III complex
